CTP biosynthesis via de novo pathway in Haloferax massiliensis

Class: Pyrimidine metabolism. Proteins placed by automatic annotation (unreviewed entries).

Sub-pathway: UDP from UMP (UMPK route)
Step 1 of 1: UMP kinase (EC 2.7.4.22). Genes: pyrH (BN996_00397, A0A0D6JM28)
  UMP + ATP = UDP + ADP [RHEA:24400]

Sub-pathway: CTP from UDP
Step 2 of 2: CTP synthase (glutamine hydrolyzing) (EC 6.3.4.2). Genes: pyrG (BN996_00883, A0A0D6JNE2)
  UTP + L-glutamine + ATP + H2O = CTP + L-glutamate + ADP + phosphate + 2 H(+) [RHEA:26426]
  L-glutamine + H2O = L-glutamate + NH4(+) [RHEA:15889]
  UTP + NH4(+) + ATP = CTP + ADP + phosphate + 2 H(+) [RHEA:16597]
